# Sphingolipid metabolism - Raphanus sativus (radish)
KEGG pathway rsz00600
Organism: Raphanus sativus (radish) (Eukaryotes > Plants > Eudicots > Mustard family)
Projected from a reference pathway through KEGG orthologs, so not all of it need apply to this organism.
Class: Metabolism > Lipid metabolism

[Sphingosine degradation (module M00100, complete in this genome)]
1. Sphingosine => Sphingosine 1-phosphate. Sphingosine + ATP <=> Sphingosine 1-phosphate + ADP (R01926, EC 2.7.1.91). Catalysed by sphingosine kinase: 108822328, 108852951, 108852952, 130506928, 130511080.
2. Sphingosine 1-phosphate => Ethanolamine phosphate. Sphingosine 1-phosphate <=> Ethanolamine phosphate + Hexadecenal (R06516, EC 4.1.2.27). Catalysed by sphinganine-1-phosphate aldolase: 108818788, 108822716.

[Sphingosine biosynthesis (module M00099, partly present)]
1. Palmitoyl-CoA => 3-Dehydrosphinganine. Palmitoyl-CoA + L-Serine <=> 3-Dehydrosphinganine + CoA + CO2 (R01281, EC 2.3.1.50). Catalysed by serine palmitoyltransferase: 108829321, 108842844, 108862716, 108863459, 130505480, 130505481.
2. 3-Dehydrosphinganine => Sphinganine. Sphinganine + NADP+ <=> 3-Dehydrosphinganine + NADPH + H+ (R02978, EC 1.1.1.102). Catalysed by 3-dehydrosphinganine reductase: 108814340, 108862108.
3. Sphinganine => Dihydroceramide. Acyl-CoA + Sphinganine <=> CoA + Dihydroceramide (R06517, EC 2.3.1.291). Catalysed by ceramide synthase: 108806267, 108859167, 108862183, 130503190, 130512693, 130512763.
4. Dihydroceramide => N-Acylsphingosine. Reaction R06519. No gene is listed for this step.
5. N-Acylsphingosine => Sphingosine. N-Acylsphingosine + H2O <=> Fatty acid + Sphingosine (R01494, EC 3.5.1.23). Catalysed by neutral ceramidase: 108806356, 108808559, 108854329, 130506283, 130509671.

[Further reactions]
- Dihydroceramide => Sphinganine. Dihydroceramide + H2O <=> Fatty acid + Sphinganine (R06518, EC 3.5.1.23). Catalysed by dihydroceramidase: 108819568, 130511858; neutral ceramidase: 108806356, 108808559, 108854329, 130506283, 130509671.
- Sphinganine => Sphinganine 1-phosphate. ATP + Sphinganine <=> ADP + Sphinganine 1-phosphate (R02976, EC 2.7.1.91). Catalysed by sphingosine kinase: 108822328, 108852951, 108852952, 130506928, 130511080.
- Sphinganine 1-phosphate => Ethanolamine phosphate. Sphinganine 1-phosphate <=> Ethanolamine phosphate + Hexadecanal (R02464, EC 4.1.2.27). Catalysed by sphinganine-1-phosphate aldolase: 108818788, 108822716.
- Sphinganine => Phytosphingosine. Sphinganine + 2 Ferrocytochrome b5 + Oxygen + 2 H+ <=> Phytosphingosine + 2 Ferricytochrome b5 + H2O (R06525, EC 1.14.18.5). Catalysed by sphinganine C4-monooxygenase: 108823585, 108823662, 108824540, 108842671, 130504954, 130506208.
- Phytoceramide => Phytosphingosine. Phytoceramide + H2O <=> Fatty acid + Phytosphingosine (R06528, EC 3.5.1.23). Catalysed by neutral ceramidase: 108806356, 108808559, 108854329, 130506283, 130509671.
- Dihydroceramide => Phytoceramide. Dihydroceramide + 2 Ferrocytochrome b5 + Oxygen + 2 H+ <=> Phytoceramide + 2 Ferricytochrome b5 + H2O (R06526, EC 1.14.18.5). Catalysed by sphinganine C4-monooxygenase: 108823585, 108823662, 108824540, 108842671, 130504954, 130506208.
- N-Acylsphingosine => Ceramide 1-phosphate. ATP + N-Acylsphingosine <=> ADP + Ceramide 1-phosphate (R01495, EC 2.7.1.138). Catalysed by ceramide kinase: 108847128, 130509213.
- Digalactosylceramide => Galactosylceramide. Digalactosylceramide + H2O <=> Galactosylceramide + D-Galactose (R04019, EC 3.2.1.22). Catalysed by alpha-galactosidase: 108828759, 108828891, 108833624, 108844316, 108844478.
- Sphingosine => N-Acylsphingosine. Acyl-CoA + Sphingosine <=> CoA + N-Acylsphingosine (R01496, EC 2.3.1.291). Catalysed by ceramide synthase: 108806267, 108859167, 108862183, 130503190, 130512693, 130512763.
- Glucosylceramide => N-Acylsphingosine. Glucosylceramide + H2O <=> D-Glucose + N-Acylsphingosine (R01498, EC 3.2.1.45). Catalysed by non-lysosomal glucosylceramidase: 108832032, 108832501, 108842814, 108859867, 108863101.
- Lactosylceramide => Glucosylceramide. Lactosylceramide + H2O <=> Glucosylceramide + D-Galactose (R03355, EC 3.2.1.23). Catalysed by beta-galactosidase: 108854229, 130511779; beta-galactosidase: 108809100, 108854862.
- Gangliotriaosylceramide-II3 sulfate => Lactosylceramide sulfate. Gangliotriaosylceramide-II3 sulfate + H2O <=> Lactosylceramide sulfate + N-Acetyl-D-galactosamine (R12963, EC 3.2.1.52). Catalysed by hexosaminidase: 108814333, 108848233, 108862246.
- Globoside => alpha-D-Galactosyl-(1->4)-beta-D-galactosyl-(1->4)-beta-D-glucosyl-(1<->1)-ceramide. alpha-D-Galactosyl-(1->4)-beta-D-galactosyl-(1->4)-beta-D-glucosyl-(1<->1)-ceramide + N-Acetyl-D-galactosamine <=> Globoside + H2O (R04184, EC 3.2.1.52). Catalysed by hexosaminidase: 108814333, 108848233, 108862246.
- alpha-D-Galactosyl-(1->4)-beta-D-galactosyl-(1->4)-beta-D-glucosyl-(1<->1)-ceramide => Lactosylceramide. alpha-D-Galactosyl-(1->4)-beta-D-galactosyl-(1->4)-beta-D-glucosyl-(1<->1)-ceramide + H2O <=> D-Galactose + Lactosylceramide (R03618, EC 3.2.1.22). Catalysed by alpha-galactosidase: 108828759, 108828891, 108833624, 108844316, 108844478.
- D-Galactosyl-N-acetyl-D-galactosaminyl-(N-acetylneuraminyl)-D-galactosyl-D-glucosylceramide => N-Acetyl-D-galactosaminyl-(N-acetylneuraminyl)-D-galactosyl-D-glucosylceramide. D-Galactosyl-N-acetyl-D-galactosaminyl-(N-acetylneuraminyl)-D-galactosyl-D-glucosylceramide + H2O <=> N-Acetyl-D-galactosaminyl-(N-acetylneuraminyl)-D-galactosyl-D-glucosylceramide + D-Galactose (R04633, EC 3.2.1.23). Catalysed by beta-galactosidase: 108809100, 108854862.
- N-Acetyl-D-galactosaminyl-(N-acetylneuraminyl)-D-galactosyl-D-glucosylceramide => GM3. N-Acetyl-D-galactosaminyl-(N-acetylneuraminyl)-D-galactosyl-D-glucosylceramide + H2O <=> GM3 + N-Acetyl-D-galactosamine (R04586, EC 3.2.1.52). Catalysed by hexosaminidase: 108814333, 108848233, 108862246.
- GA1 => GA2. GA1 + H2O <=> GA2 + D-Galactose (R05112, EC 3.2.1.23). Catalysed by beta-galactosidase: 108809100, 108854862.
- GA2 => Lactosylceramide. GA2 + H2O <=> Lactosylceramide + N-Acetyl-D-galactosamine (R03492, EC 3.2.1.52). Catalysed by hexosaminidase: 108814333, 108848233, 108862246.
- D-Glucosylsphingosine => Sphingosine. D-Glucosylsphingosine + H2O <=> D-Glucose + Sphingosine (R13178, EC 3.2.1.45). Catalysed by non-lysosomal glucosylceramidase: 108832032, 108832501, 108842814, 108859867, 108863101.

[Other genes on the map]
- 108849370: uncharacterized protein LOC108849370 [K12382]

[Modules complete in this genome]
- Sphingosine degradation (M00100)
